L-isoleucine biosynthesis in Nitrincola nitratireducens

Class: Amino-acid biosynthesis. Proteins placed by automatic annotation (unreviewed entries).

Sub-pathway: 2-oxobutanoate from L-threonine
Step 1 of 1: threonine ammonia-lyase (EC 4.3.1.19). Genes: ilvA (D791_02572, W9V2Y8)
  L-threonine = 2-oxobutanoate + NH4(+) [RHEA:22108]

Sub-pathway: L-isoleucine from 2-oxobutanoate
Step 1 of 4: acetolactate synthase (EC 2.2.1.6). Genes: ilvI (D791_02747, W9UTL6), ilvH (D791_02748, W9VIK2)
  2 pyruvate + H(+) = (2S)-2-acetolactate + CO2 [RHEA:25249]
Step 2 of 4: ketol-acid reductoisomerase (NADP(+)) (EC 1.1.1.86); ketol-acid reductoisomerase [NAD(P)(+)] (EC 1.1.1.383). Genes: ilvC (D791_02751, W9UT73)
  (2R)-2,3-dihydroxy-3-methylbutanoate + NADP(+) = (2S)-2-acetolactate + NADPH + H(+) [RHEA:22068]
  (2R,3R)-2,3-dihydroxy-3-methylpentanoate + NADP(+) = (S)-2-ethyl-2-hydroxy-3-oxobutanoate + NADPH + H(+) [RHEA:13493]
Step 3 of 4: dihydroxy-acid dehydratase (EC 4.2.1.9). Genes: ilvD_1 (D791_00574, W9UZ52)
  (2R)-2,3-dihydroxy-3-methylbutanoate = 3-methyl-2-oxobutanoate + H2O [RHEA:24809]
  (2R,3R)-2,3-dihydroxy-3-methylpentanoate = (S)-3-methyl-2-oxopentanoate + H2O [RHEA:27694]
Step 4 of 4: branched-chain-amino-acid transaminase (EC 2.6.1.42). Genes: ilvK (D791_00589, W9UZ67)
  L-leucine + 2-oxoglutarate = 4-methyl-2-oxopentanoate + L-glutamate [RHEA:18321]
  L-isoleucine + 2-oxoglutarate = (S)-3-methyl-2-oxopentanoate + L-glutamate [RHEA:24801]
  L-valine + 2-oxoglutarate = 3-methyl-2-oxobutanoate + L-glutamate [RHEA:24813]
